L-methionine biosynthesis via de novo pathway in Alkalibaculum sporogenes

Class: Amino-acid biosynthesis. Proteins placed by automatic annotation (unreviewed entries).

Sub-pathway: L-homoserine from L-aspartate
Step 1 of 3: aspartate kinase (EC 2.7.2.4). Genes: GC105_02670 (A0A6A7K5K2), dapG (GC105_08480, A0A6A7K8R8), GC105_14090 (A0A6A7KC31)
  L-aspartate + ATP = 4-phospho-L-aspartate + ADP [RHEA:23776]
Step 2 of 3: aspartate-semialdehyde dehydrogenase (EC 1.2.1.11). Genes: asd (GC105_02690, A0A6A7K5N8)
  L-aspartate 4-semialdehyde + phosphate + NADP(+) = 4-phospho-L-aspartate + NADPH + H(+) [RHEA:24284]
Step 3 of 3: homoserine dehydrogenase (EC 1.1.1.3). Genes: GC105_14095 (A0A6A7KD32)
  L-homoserine + NADP(+) = L-aspartate 4-semialdehyde + NADPH + H(+) [RHEA:15761]

Sub-pathway: L-methionine from L-homocysteine (MetH route)
Step 1 of 1: methionine synthase (EC 2.1.1.13). Genes: GC105_03600 (A0A6A7K682)
  (6S)-5-methyl-5,6,7,8-tetrahydrofolate + L-homocysteine = (6S)-5,6,7,8-tetrahydrofolate + L-methionine [RHEA:11172]

Sub-pathway: O-acetyl-L-homoserine from L-homoserine
Step 1 of 1: homoserine O-acetyltransferase (EC 2.3.1.31). Genes: metA (GC105_15265, A0A6A7KC89)
  L-homoserine + acetyl-CoA = O-acetyl-L-homoserine + CoA [RHEA:13701]
